A KEGG organism pathway
Organism: Paraburkholderia aromaticivorans (Prokaryotes > Bacteria > Betaproteobacteria > Paraburkholderia)
Projected from a reference pathway through KEGG orthologs, so not all of it need apply to this organism.

Reactions
  (3S,6R)-6-Isopropenyl-3-methyl-2-oxo-oxepanone => (5R)-6-Hydroxy-5-isopropenyl-2-methylhexanoate. (3S,6R)-6-Isopropenyl-3-methyl-2-oxo-oxepanone + H2O <=> (5R)-6-Hydroxy-5-isopropenyl-2-methylhexanoate (R06391, EC 3.1.1.83). Catalysed by epsilon-lactone hydrolase: CJU94_03090.
  (4R,7R)-4-Isopropenyl-7-methyl-2-oxo-oxepanone => (3R)-6-Hydroxy-3-isopropenyl-heptanoate. (4R,7R)-4-Isopropenyl-7-methyl-2-oxo-oxepanone + H2O <=> (3R)-6-Hydroxy-3-isopropenyl-heptanoate (R06390, EC 3.1.1.83). Catalysed by epsilon-lactone hydrolase: CJU94_03090.
  Perillyl aldehyde => Perillic acid. Perillyl aldehyde + H2O + NAD+ <=> Perillic acid + NADH + H+ (R06366, EC 1.2.1.3). Catalysed by aldehyde dehydrogenase (NAD+): CJU94_27445, CJU94_31770, CJU94_29890, CJU94_22200, CJU94_32020, CJU94_00800, CJU94_32300, CJU94_17490, CJU94_13770.
  (3S,6S)-6-Isopropenyl-3-methyl-2-oxo-oxepanone => (5S)-6-Hydroxy-5-isopropenyl-2-methylhexanoate. (3S,6S)-6-Isopropenyl-3-methyl-2-oxo-oxepanone + H2O <=> (5S)-6-Hydroxy-5-isopropenyl-2-methylhexanoate (R06393, EC 3.1.1.83). Catalysed by epsilon-lactone hydrolase: CJU94_03090.
  (4S,7R)-4-Isopropenyl-7-methyl-2-oxo-oxepanone => (3S)-6-Hydroxy-3-isopropenyl-heptanoate. (4S,7R)-4-Isopropenyl-7-methyl-2-oxo-oxepanone + H2O <=> (3S)-6-Hydroxy-3-isopropenyl-heptanoate (R06392, EC 3.1.1.83). Catalysed by epsilon-lactone hydrolase: CJU94_03090.

Name of this pathway: Limonene and pinene degradation - Paraburkholderia aromaticivorans
KEGG pathway parb00903
Class: Metabolism > Metabolism of terpenoids and polyketides
